Organism: Carica papaya
Source: PlantRegMap
Method: promoter scan with the factor's binding motif, no further support

Genes with the motif in their promoter (361):
evm.TU.supercontig_1.134, evm.TU.supercontig_57.64, evm.TU.supercontig_146.41, evm.TU.supercontig_145.13, evm.TU.supercontig_20.227, evm.TU.supercontig_46.183, evm.TU.supercontig_19.101, evm.TU.supercontig_194.15, gevm.TU.contig_30698.1, evm.TU.supercontig_228.14, evm.TU.supercontig_59.87, evm.TU.supercontig_20.13, evm.TU.supercontig_10.205, evm.TU.supercontig_67.7, evm.TU.supercontig_99.6, evm.TU.supercontig_115.1, evm.TU.contig_33833, evm.TU.supercontig_228.3, evm.TU.supercontig_27.23, evm.TU.supercontig_147.2, evm.TU.supercontig_36.99, evm.TU.supercontig_807.4, evm.TU.contig_42302, evm.TU.supercontig_61.7, evm.TU.supercontig_54.53,
evm.TU.supercontig_183.31, evm.TU.supercontig_65.113, evm.TU.supercontig_42.171, evm.TU.supercontig_9.137, evm.TU.supercontig_17.39, evm.TU.supercontig_53.25, evm.TU.supercontig_45.63, gevm.TU.contig_29748.2, evm.TU.supercontig_1.137, evm.TU.supercontig_12.232, evm.TU.supercontig_89.24, evm.TU.supercontig_31.79, evm.TU.supercontig_40.52, evm.TU.supercontig_1695.2, evm.TU.supercontig_36.54, evm.TU.supercontig_56.68, evm.TU.supercontig_48.26, evm.TU.contig_39947, evm.TU.supercontig_115.57, evm.TU.contig_30403, evm.TU.supercontig_26.68, evm.TU.supercontig_284.11, gevm.TU.contig_33237.1, evm.TU.supercontig_631.3, evm.TU.supercontig_7.96,
evm.TU.supercontig_104.60, evm.TU.supercontig_49.131, evm.TU.supercontig_142.28, evm.TU.supercontig_38.17, evm.TU.supercontig_42.172, gevm.TU.contig_30095.3, evm.TU.contig_34078, evm.TU.supercontig_161.38, evm.TU.supercontig_3364.1, evm.TU.supercontig_89.35, evm.TU.supercontig_11.75, evm.TU.supercontig_1036.2, evm.TU.supercontig_184.10, evm.TU.supercontig_2215.3, evm.TU.supercontig_46.169, evm.TU.supercontig_139.21, evm.TU.supercontig_47.1, evm.TU.supercontig_6.111, evm.TU.supercontig_181.25, evm.TU.supercontig_49.157, evm.TU.supercontig_114.39, evm.TU.supercontig_170.13, evm.TU.supercontig_116.11, evm.TU.supercontig_8.10, evm.TU.supercontig_68.19,
evm.TU.supercontig_85.126, evm.TU.supercontig_74.61, evm.TU.supercontig_55.43, evm.TU.supercontig_1.373, evm.TU.supercontig_167.11, evm.TU.supercontig_29.179, evm.TU.supercontig_87.109, evm.TU.supercontig_64.38, evm.TU.supercontig_222.24, evm.TU.supercontig_47.88, evm.TU.supercontig_179.38, evm.TU.supercontig_27.73, evm.TU.supercontig_368.3, evm.TU.contig_48114, evm.TU.contig_30110, evm.TU.supercontig_19.141, evm.TU.contig_44940, evm.TU.supercontig_184.31, evm.TU.supercontig_796.1, evm.TU.supercontig_20.192, evm.TU.supercontig_40.48, evm.TU.supercontig_43.42, evm.TU.supercontig_32.129, evm.TU.supercontig_3.270, evm.TU.supercontig_94.31,
evm.TU.supercontig_19.281, evm.TU.contig_36359, evm.TU.supercontig_1.382, evm.TU.contig_38615, evm.TU.supercontig_929.2, evm.TU.supercontig_991.1, evm.TU.supercontig_16.127, evm.TU.supercontig_1834.1, evm.TU.supercontig_75.95, evm.TU.supercontig_96.33, evm.TU.supercontig_2.148, evm.TU.supercontig_65.4, evm.TU.supercontig_22.50, evm.TU.supercontig_3234.1, evm.TU.supercontig_205.2, evm.TU.supercontig_71.11, evm.TU.supercontig_5.149, evm.TU.contig_42883, evm.TU.supercontig_222.11, evm.TU.contig_31977, evm.TU.supercontig_594.2, evm.TU.supercontig_161.3, evm.TU.supercontig_25.32, evm.TU.supercontig_132.14, evm.TU.supercontig_8.9,
evm.TU.supercontig_70.52, evm.TU.supercontig_21.133, evm.TU.supercontig_14.83, evm.TU.supercontig_95.11, evm.TU.supercontig_20.201, evm.TU.supercontig_149.19, evm.TU.contig_43692, evm.TU.supercontig_44.29, evm.TU.supercontig_23.99, evm.TU.supercontig_6.195, evm.TU.supercontig_14.194, evm.TU.supercontig_48.56, evm.TU.supercontig_198.7, evm.TU.contig_37522, evm.TU.supercontig_28.113, evm.TU.supercontig_13.289, evm.TU.supercontig_29.145, evm.TU.supercontig_7.244, evm.TU.supercontig_3.228, evm.TU.supercontig_46.148, evm.TU.supercontig_5.11, evm.TU.supercontig_177.2, evm.TU.supercontig_46.50, evm.TU.contig_36086, evm.TU.supercontig_46.88,
evm.TU.supercontig_91.38, evm.TU.supercontig_47.68, evm.TU.supercontig_99.27, evm.TU.supercontig_25.189, evm.TU.supercontig_45.42, evm.TU.supercontig_135.30, evm.TU.supercontig_139.25, evm.TU.supercontig_189.17, evm.TU.supercontig_19.111, evm.TU.supercontig_6.189, evm.TU.supercontig_48.233, evm.TU.supercontig_206.7, evm.TU.supercontig_250.8, evm.TU.supercontig_36.19, gevm.TU.contig_28192.2, evm.TU.contig_31346, evm.TU.supercontig_40.72, evm.TU.supercontig_52.151, evm.TU.supercontig_179.10, evm.TU.supercontig_61.23, evm.TU.supercontig_20.130, evm.TU.supercontig_191.6, evm.TU.supercontig_1715.1, evm.TU.supercontig_311.1, evm.TU.supercontig_13.200,
evm.TU.supercontig_41.62, evm.TU.supercontig_11.20, evm.TU.supercontig_21.158, evm.TU.contig_47520, evm.TU.supercontig_8.79, evm.TU.supercontig_42.133, evm.TU.supercontig_16.4, evm.TU.supercontig_36.105, evm.TU.supercontig_104.2, evm.TU.supercontig_929.3, evm.TU.supercontig_29.178, evm.TU.supercontig_4041.1, evm.TU.supercontig_93.27, evm.TU.supercontig_1379.1, evm.TU.supercontig_60.78, evm.TU.supercontig_48.61, evm.TU.supercontig_161.43, evm.TU.supercontig_65.36, evm.TU.supercontig_55.55, evm.TU.supercontig_133.22, evm.TU.supercontig_128.6, evm.TU.contig_37941, evm.TU.supercontig_211.20, evm.TU.supercontig_0.87, evm.TU.supercontig_101.42,
evm.TU.contig_34455, evm.TU.supercontig_53.127, evm.TU.supercontig_60.6, evm.TU.supercontig_573.1, evm.TU.supercontig_49.148, evm.TU.supercontig_54.11, evm.TU.supercontig_124.14, evm.TU.supercontig_27.247, evm.TU.supercontig_1574.1, evm.TU.supercontig_187.29, evm.TU.supercontig_74.24, evm.TU.contig_39296, evm.TU.supercontig_37.200, evm.TU.supercontig_194.8, evm.TU.supercontig_220.4, evm.TU.supercontig_12.128, evm.TU.supercontig_165.46, evm.TU.supercontig_97.42, evm.TU.supercontig_5.221, gevm.TU.contig_30992.2, evm.TU.supercontig_29.14, evm.TU.supercontig_1.16, evm.TU.contig_36842, evm.TU.supercontig_7.257, evm.TU.supercontig_11.65,
evm.TU.contig_38705, evm.TU.supercontig_47.64, evm.TU.supercontig_54.88, evm.TU.supercontig_75.55, evm.TU.supercontig_711.3, evm.TU.supercontig_55.134, evm.TU.supercontig_157.54, evm.TU.supercontig_112.53, gevm.TU.contig_32953.2, evm.TU.supercontig_70.82, evm.TU.contig_34573, evm.TU.supercontig_40.75, evm.TU.supercontig_27.134, evm.TU.supercontig_27.36, evm.TU.supercontig_106.80, evm.TU.supercontig_28.79, evm.TU.supercontig_158.14, evm.TU.supercontig_27.72, evm.TU.supercontig_159.20, evm.TU.supercontig_65.94, evm.TU.supercontig_179.49, evm.TU.supercontig_1.325, evm.TU.supercontig_37.156, evm.TU.supercontig_44.68, gevm.TU.contig_37061.1,
evm.TU.supercontig_59.78, evm.TU.supercontig_551.1, evm.TU.supercontig_23.77, evm.TU.supercontig_19.24, evm.TU.supercontig_285.6, evm.TU.supercontig_15.77, evm.TU.supercontig_2.348, evm.TU.supercontig_61.8, evm.TU.supercontig_19.186, evm.TU.contig_41616, evm.TU.supercontig_84.78, evm.TU.supercontig_12.44, evm.TU.supercontig_39.94, evm.TU.supercontig_31.95, evm.TU.supercontig_2180.1, evm.TU.supercontig_39.74, evm.TU.supercontig_20.225, evm.TU.supercontig_152.6, evm.TU.supercontig_70.3, evm.TU.supercontig_20.15, evm.TU.supercontig_28.94, evm.TU.supercontig_14.65, evm.TU.supercontig_47.9, evm.TU.supercontig_26.28, evm.TU.supercontig_5.272,
evm.TU.supercontig_476.1, evm.TU.supercontig_3.373, evm.TU.supercontig_92.80, evm.TU.supercontig_95.75, evm.TU.supercontig_75.80, evm.TU.supercontig_13.99, evm.TU.supercontig_9.162, evm.TU.supercontig_151.29, evm.TU.supercontig_23.125, evm.TU.supercontig_14.162, evm.TU.supercontig_1.120, evm.TU.supercontig_64.145, evm.TU.supercontig_157.26, evm.TU.supercontig_55.114, evm.TU.supercontig_52.110, evm.TU.supercontig_124.56, evm.TU.supercontig_69.87, evm.TU.supercontig_41.30, evm.TU.supercontig_50.139, evm.TU.contig_43812, evm.TU.supercontig_10.16, evm.TU.supercontig_49.147, evm.TU.supercontig_177.18, evm.TU.supercontig_2.383, evm.TU.supercontig_37.178,
evm.TU.contig_33708, evm.TU.supercontig_2949.1, evm.TU.supercontig_2.177, evm.TU.supercontig_3.452, evm.TU.supercontig_602.2, evm.TU.supercontig_1030.2, evm.TU.supercontig_53.24, evm.TU.supercontig_75.94, evm.TU.supercontig_109.16, evm.TU.supercontig_26.84, evm.TU.supercontig_109.42, evm.TU.supercontig_112.6, evm.TU.supercontig_87.80, evm.TU.supercontig_12.258, evm.TU.supercontig_19.234, evm.TU.supercontig_25.188, evm.TU.supercontig_85.29, evm.TU.supercontig_7.9, evm.TU.supercontig_858.4, evm.TU.supercontig_36.32, gevm.TU.contig_34091.2, evm.TU.supercontig_5.195, evm.TU.supercontig_101.4, evm.TU.supercontig_1086.1, evm.TU.supercontig_8.126,
evm.TU.supercontig_58.32, evm.TU.supercontig_33.83, evm.TU.supercontig_20.186, evm.TU.supercontig_130.75, evm.TU.supercontig_2.412, evm.TU.supercontig_4559.1, evm.TU.supercontig_42.140, evm.TU.supercontig_1083.1, evm.TU.supercontig_7.74, evm.TU.supercontig_86.59, evm.TU.supercontig_161.30, evm.TU.supercontig_14.88, evm.TU.supercontig_28.50, evm.TU.supercontig_140.12, evm.TU.supercontig_12.42, evm.TU.supercontig_52.41, evm.TU.supercontig_51.114, evm.TU.supercontig_2.137, evm.TU.supercontig_56.70, evm.TU.supercontig_53.113, evm.TU.supercontig_15.63, evm.TU.supercontig_131.23, evm.TU.supercontig_107.121, evm.TU.supercontig_60.32, evm.TU.supercontig_61.11,
evm.TU.supercontig_41.84, evm.TU.supercontig_194.14, evm.TU.supercontig_68.37, evm.TU.supercontig_36.68, evm.TU.contig_42382, evm.TU.contig_45573, evm.TU.supercontig_74.22, evm.TU.contig_44090, evm.TU.supercontig_6.274, evm.TU.contig_40208, evm.TU.supercontig_169.19

Regulon: evm.TU.supercontig_264.4 targets
